One subsystem of Gut microbiome atlas model msp_0267, a genome-scale metabolic model of unclassified Bacteroides (metagenomic species pangenome msp_0267): 18 reactions.
The model file names no subsystems; reactions are grouped by the subsystem or pathway that their identifiers have in BiGG, VMH, KEGG or MetaCyc, so a group may be only a fragment of its pathway.

- L-Serine + indol → H2O + L-Tryptophan in the cytosol. L-Serine hydro-lyase (adding indoleglycerol-phosphate) (EC 4.2.1.20), no gene assigned.
- H+ + Pretyrosine → H2O + CO2 + L-Phenylalanine in the cytosol. L-Arogenate hydro-lyase (decarboxylating) (EC 4.2.1.51, 4.2.1.91), no gene assigned.
- H2O + Phosphoenolpyruvate + D-Erythrose4-phosphate → Phosphate + H+ + DAHP in the cytosol. Phosphoenolpyruvate:D-erythrose-4-phosphate (EC 2.5.1.54, 4.1.2.15), no gene assigned.
- DAHP → Phosphate + H+ + 5-Dehydroquinate in the cytosol. 2-Dehydro-3-deoxy-D-arabino-heptonate 7-phosphate phosphate-lyase (EC 4.2.3.4, 4.6.1.3), no gene assigned.
- 5-Dehydroquinate → H2O + 3-Dehydroshikimate in the cytosol. 3-Dehydroquinate hydro-lyase (EC 4.2.1.10), no gene assigned.
- NADP + Shikimate ⇌ NADPH + H+ + 3-Dehydroshikimate in the cytosol. Shikimate:NADP+ 5-oxidoreductase (EC 1.1.1.25, 1.1.1.282), no gene assigned.
- Glyceraldehyde3-phosphate + indol → Indoleglycerol phosphate in the cytosol. (1S,2R)-1-C-(indol-3-yl)glycerol 3-phosphate (EC 4.1.2.8, 4.2.1.20), no gene assigned.
- ATP + Shikimate → ADP + 3-phosphoshikimate in the cytosol. ATP:shikimate 3-phosphotransferase (EC 2.7.1.71), no gene assigned.
- Phosphoenolpyruvate + 3-phosphoshikimate ⇌ Phosphate + H+ + 5-O--1-Carboxyvinyl-3-phosphoshikimate in the cytosol. Phosphoenolpyruvate:3-phosphoshikimate (EC 2.5.1.19), no gene assigned.
- 5-O--1-Carboxyvinyl-3-phosphoshikimate → Phosphate + H+ + Chorismate in the cytosol. 5-O-(1-Carboxyvinyl)-3-phosphoshikimate phosphate-lyase (EC 4.2.3.5), no gene assigned.
- NH3 + Chorismate → H2O + Pyruvate + H+ + Anthranilate in the cytosol. Chorismate pyruvate-lyase (amino-accepting) (EC 4.1.3.27), no gene assigned.
- Anthranilate + PRPP → PPi + N-5-phosphoribosyl-anthranilate in the cytosol. N-(5-Phospho-D-ribosyl)anthranilate:pyrophosphate (EC 2.4.2.18), no gene assigned.
- N-5-phosphoribosyl-anthranilate ⇌ 1-(2-carboxyphenylamino)-1-deoxyribulose 5-phosphate in the cytosol. N-(5-Phospho-beta-D-ribosyl)anthranilate ketol-isomerase (EC 5.3.1.24), no gene assigned.
- H+ + 1-(2-carboxyphenylamino)-1-deoxyribulose 5-phosphate → H2O + CO2 + Indoleglycerol phosphate in the cytosol. 1-(2-Carboxyphenylamino)-1-deoxy-D-ribulose-5-phosphate (EC 4.1.1.48), no gene assigned.
- L-Glutamine + Chorismate → Pyruvate + L-Glutamate + H+ + Anthranilate in the cytosol. Chorismate pyruvate-lyase (amino-accepting) (EC 4.1.3.27), no gene assigned.
- Chorismate → Prephenate in the cytosol. Chorismate pyruvatemutase (EC 5.4.99.5), no gene assigned.
- H+ + Prephenate → H2O + CO2 + Phenylpyruvate in the cytosol. Prephenate hydro-lyase (decarboxylating) (EC 4.2.1.51, 4.2.1.91), no gene assigned.
- NAD + Prephenate → NADH + CO2 + p-hydroxyphenylpyruvate in the cytosol. Prephenate:NAD+ oxidoreductase(decarboxylating) (EC 1.3.1.12, 1.3.1.43, 1.3.1.52), no gene assigned.

Subsystem: Phenylalanine, tyrosine and tryptophan biosynthesis